thio-molybdenum cofactor biosynthesis

Organism: Zea mays CML103
Source: MaizeGDB_E2P2_CML103 E2P2 pathway table (computationally predicted pathway/genome database)

Reaction steps:
1. MoO2-molybdopterin cofactor + L-cysteine + a reduced two electron carrier => thio-molybdenum cofactor + L-alanine + H2O + an oxidized electron carrier (EC 2.8.1.9; RXN-8351)
   enzyme: molybdenum cofactor sulfurtransferase, encoded by Zm00021ab030860, Zm00021ab037650, Zm00021ab059040, Zm00021ab105120, Zm00021ab105130, Zm00021ab171580, Zm00021ab201120, Zm00021ab203320, Zm00021ab278650, Zm00021ab302420, Zm00021ab351860, Zm00021ab396180

Genes (12): Zm00021ab030860, Zm00021ab037650, Zm00021ab059040, Zm00021ab105120, Zm00021ab105130, Zm00021ab171580, Zm00021ab201120, Zm00021ab203320, Zm00021ab278650, Zm00021ab302420, Zm00021ab351860, Zm00021ab396180

Identifier: PWY-5963
Synonyms: molybdenum cofactor (sulfide) biosynthesis
Pathway class: Cofactor, Carrier, and Vitamin Biosynthesis
Linked pathways: MoO2-molybdopterin cofactor -> molybdenum cofactor biosynthesis
Evidence in the reference record: experimental
References: PMID 11553608

Summary (from the reference record of this pathway):
General Background The transition element molybdenum (Mo) has been long known as an essential micronutrient across the kingdoms of plants, animals, fungi and bacteria. However, molybdate itself is catalytically inactive and, with the exception of bacterial nitrogenase, needs to be activated through complexation by a special cofactor. This molybdenum cofactor (moco) consists of a unique tricyclic pterin compound (molybdopterin) containing a Mo-binding and -coordinating dithiolene group. Moco finally binds to diverse apoproteins and confers activity to the resulting holoproteins ubiquitously involved in essential redox reactions in the global C-, N-, and S-cycles [PMID 11848841] [PMID 16307306]. Although molybdenum enzymes are found in all organism kingdoms only four enzymes have been reported in plants so far [PMID 12147719]. However, the importance of those enzymes is highlighted by the fact that unavailability of Mo, hence failure to complement the apoproteins with moco is lethal for the organism. Moco enzymes in plants are subdivided into two classes, assimilatory nitrate reductase (NADH) [PMID 3393528] and sulfite oxidase [PMID 11598126] originating from the dioxo-form of moco and xanthine dehydrogenase [PMID 14726515] and aldehyde oxidase / indole-3-acetaldehyde oxidase / abscisic aldehyde oxidase [PMID 11050171] that require the addition of a terminal inorganic sulfur to the Mo center (sulfo-form of moco) for enzymatic activity. The chemical nature and biosynthesis of moco has been investigated in detail in bacteria, e.g. [PMID 7836363, 8514783, 8514782, 1587808, 14761975]. The group of R.R. Mendel (TU Braunschweig) has considerably contributed to the corresponding research in plants which results have been summarized in several excellent reviews [PMID 16669776, 16784786, 12147719, 16234918, 9421926]. About This Pathway Plant enzymes such as aldehyde oxidase (AO) and xanthine dehydrogenase (XDH) depend on the sulfo-form of molybdenum cofactor (moco). The so called maturation of moco involves the addition of sulfur to the Mo center catalyzed by the moco sulfurase (ABA3) [PMID 11553608, 15561708]. This enzyme again is a two-domain protein that generates an enzyme-bound persulfide intermediate (ABA3-NifS domain) whereas the C-terminal domain is probably involved in recognizing target enzymes and posttranslational activation of ABA3 [PMID 11553608]. However, whether the sulfuration of moco is carried out before or after the insertion into the apoenzyme remains to be investigated.
